Tyrosine metabolism - Acidovorax sacchari
KEGG pathway asah00350
Organism: Acidovorax sacchari (Prokaryotes > Bacteria > Betaproteobacteria > Acidovorax)
Projected from a reference pathway through KEGG orthologs, so not all of it need apply to this organism.
Only part of this genome's gene assignments is listed here.
Class: Metabolism > Amino acid metabolism

Reactions:
  L-Tyrosine <=> 3-(4-Hydroxyphenyl)pyruvate. L-Tyrosine + 2-Oxoglutarate <=> 3-(4-Hydroxyphenyl)pyruvate + L-Glutamate (R00734, EC 2.6.1.1). Catalysed by aspartate aminotransferase: AVXHC19_29920.
  4-Maleylacetoacetate <=> 4-Fumarylacetoacetate (R03181, EC 5.2.1.2). Catalysed by maleylacetoacetate isomerase: maiA_1 (AVXHC19_02020), maiA_2 (AVXHC19_28890).
  4-Fumarylacetoacetate => Acetoacetate + Fumarate. Acetoacetate + Fumarate <=> 4-Fumarylacetoacetate + H2O (R01364, EC 3.7.1.2). Catalysed by fumarylacetoacetase: fahA (AVXHC19_03290); fumarylacetoacetate (FAA) hydrolase: AVXHC19_06760.
  2-Hydroxyhepta-2,4-dienedioate => 2,4-Dihydroxyhept-2-enedioate. 2-Hydroxyhepta-2,4-dienedioate + H2O <=> 2,4-Dihydroxyhept-2-enedioate (R06897, EC 4.2.1.-). Catalysed by 2-oxo-hept-3-ene-1,7-dioate hydratase: hpaH (AVXHC19_43180).
  2,4-Dihydroxyhept-2-enedioate => Succinate semialdehyde. Succinate semialdehyde + Pyruvate <=> 2,4-Dihydroxyhept-2-enedioate (R01647, EC 4.1.2.52). Catalysed by 4-hydroxy-2-oxoheptanedioate aldolase: hpaI_1 (AVXHC19_32220), hpaI_2 (AVXHC19_43190).
  Succinate semialdehyde => Succinate. Succinate semialdehyde + NAD+ + H2O <=> Succinate + NADH + H+ (R00713, EC 1.2.1.16). Catalysed by succinate-semialdehyde dehydrogenase / glutarate-semialdehyde dehydrogenase: AVXHC19_31140.
  Succinate semialdehyde => Succinate. Succinate semialdehyde + NADP+ + H2O <=> Succinate + NADPH + H+ (R00714, EC 1.2.1.16, 1.2.1.79). Catalysed by succinate-semialdehyde dehydrogenase / glutarate-semialdehyde dehydrogenase: AVXHC19_31140.
  2-Oxohept-3-enedioate => 2,4-Dihydroxyhept-2-enedioate. 2-Oxohept-3-enedioate + H2O <=> 2,4-Dihydroxyhept-2-enedioate (R04132, EC 4.2.1.-). Catalysed by 2-oxo-hept-3-ene-1,7-dioate hydratase: hpaH.
  3,4-Dihydroxyphenylethyleneglycol <=> 3,4-Dihydroxymandelaldehyde. 3,4-Dihydroxyphenylethyleneglycol + NAD+ <=> 3,4-Dihydroxymandelaldehyde + NADH + H+ (R04880, EC 1.1.1.1). Catalysed by S-(hydroxymethyl)glutathione dehydrogenase / alcohol dehydrogenase: AVXHC19_31090; alcohol dehydrogenase, propanol-preferring: adhP (AVXHC19_21450).
